Trehalose biosynthesis in Mesorhizobium atlanticum

Class: Glycan biosynthesis. Proteins placed by automatic annotation (unreviewed entries).

Member: trehalose-phosphatase (EC 3.1.3.12). Genes: otsB (DPM35_09405, A0A330GW61)
  alpha,alpha-trehalose 6-phosphate + H2O = alpha,alpha-trehalose + phosphate [RHEA:23420]
